# Polyketide sugar unit biosynthesis - Tepidiforma bonchosmolovskayae
KEGG pathway tbh00523
Organism: Tepidiforma bonchosmolovskayae (Prokaryotes > Bacteria > Chloroflexota > Tepidiforma)
Projected from a reference pathway through KEGG orthologs, so not all of it need apply to this organism.
Class: Metabolism > Metabolism of terpenoids and polyketides

dTDP-L-Rha biosynthesis, Glc-1P => dTDP-L-Rha (module M00793, complete in this genome)
(1) D-Glucose 1-phosphate => dTDP-glucose. dTTP + D-Glucose 1-phosphate <=> Diphosphate + dTDP-glucose (R02328, EC 2.7.7.24). Catalysed by glucose-1-phosphate thymidylyltransferase: Tbon_03625.
(2) dTDP-glucose => dTDP-4-oxo-6-deoxy-D-glucose. dTDP-glucose <=> dTDP-4-oxo-6-deoxy-D-glucose + H2O (R06513, EC 4.2.1.46). Catalysed by dTDP-glucose 4,6-dehydratase: rfbB (Tbon_03630).
(3) dTDP-4-oxo-6-deoxy-D-glucose <=> dTDP-4-dehydro-beta-L-rhamnose (R06514, EC 5.1.3.13). Catalysed by dTDP-4-dehydrorhamnose 3,5-epimerase: rfbC (Tbon_03910).
(4) dTDP-4-dehydro-beta-L-rhamnose => dTDP-L-rhamnose. dTDP-L-rhamnose + NADP+ <=> dTDP-4-dehydro-beta-L-rhamnose + NADPH + H+ (R02777, EC 1.1.1.133). Catalysed by dTDP-4-dehydrorhamnose reductase: rfbD (Tbon_03920).

Compounds on the reference map, across all species
D-Glucose 1-phosphate; dTDP-4-dehydro-beta-L-rhamnose; dTDP-glucose; dTDP-6-deoxy-beta-L-talose; dTDP-L-rhamnose; dTDP-4-amino-4,6-dideoxy-D-glucose; dTDP-D-glucuronate; dTDP-3,4-dioxo-2,6-dideoxy-D-glucose; dTDP-D-fucose; dTDP-4-dimethylamino-4,6-dideoxy-5-C-methyl-D-allose; dTDP-4-oxo-5-C-methyl-L-rhamnose; dTDP-4-amino-4,6-dideoxy-5-C-methyl-D-allose; dTDP-4-oxo-6-deoxy-D-glucose; dTDP-3-oxo-6-deoxy-D-glucose; dTDP-3-oxo-4,6-dideoxy-D-glucose; dTDP-3-amino-3,4,6-trideoxy-D-glucose; dTDP-D-desosamine; dTDP-6-deoxy-D-allose; dTDP-3-methyl-4-oxo-2,6-dideoxy-L-allose; dTDP-L-mycarose; Maltol; dTDP-L-megosamine; dTDP-L-olivose; dTDP-L-oleandrose; dTDP-4-oxo-2,6-dideoxy-D-glucose; dTDP-3-amino-3,6-dideoxy-D-glucose; dTDP-4-oxo-6-deoxy-D-allose; dTDP-4-oxo-2,6-dideoxy-L-mannose; dTDP-4-oxo-2,6-dideoxy-D-allose; dTDP-D-mycaminose; dTDP-3-amino-2,3,6-trideoxy-4-keto-D-glucose; dTDP-5-dimethyl-L-lyxose; dTDP-3-oxo-2,6-dideoxy-D-glucose; dTDP-2,6-dideoxy-D-kanosamine; dTDP-D-angolosamine; dTDP-4-oxo-2,3,6-trideoxy-D-glucose; dTDP-4-amino-2,3,4,6-tetradeoxy-D-glucose; dTDP-D-forosamine; dTDP-3-methyl-4-oxo-2,6-dideoxy-D-glucose; dTDP-3-amino-3,6-dideoxy-alpha-D-galactopyranose; dTDP-3-dimethylamino-3,6-dideoxy-alpha-D-galactopyranose; dTDP-3-dehydro-6-deoxy-alpha-D-galactopyranose; dTDP-3-acetamido-3,6-dideoxy-alpha-D-galactopyranose; dTDP-alpha-D-fucofuranose; dTDP-3-O-methyl-4-oxo-2,6-dideoxy-L-mannose; dTDP-3-N,N-dimethylamino-2,3,6-trideoxy-4-keto-D-glucose; dTDP-3-N,N-dimethylamino-4-oxo-2,3,6-trideoxy-L-allose; dTDP-4-hydroxyamino-4,6-dideoxy-alpha-D-glucose; dTDP-4-deoxy-4-thio-alpha-D-digitoxose; dTDP-3-O-methyl-beta-L-rhamnose; dTDP-4-oxo-alpha-D-xylose; dTDP-4-oxo-2-deoxy-alpha-D-pentos-2-ene; dTDP-4-oxo-2-deoxy-beta-L-xylose; dTDP-4-amino-2,4-dideoxy-beta-L-xylose; dTDP-4-methylamino-2,4-dideoxy-beta-L-xylose; dTDP-4-ethylamino-3-O-methyl-2,4-dideoxy-L-threo-pentopyranose; dTDP-3-methyl-4-oxo-alpha-D-ribopyranose; dTDP-madurosamine

Modules complete in this genome
* dTDP-L-Rha biosynthesis, Glc-1P => dTDP-L-Rha (M00793)

Related pathways
* Novobiocin biosynthesis; Amino sugar and nucleotide sugar metabolism; Streptomycin biosynthesis; Biosynthesis of enediyne antibiotics
